Galactose metabolism in [Ruminococcus] faecis (metagenomic species pangenome msp_0152)
Subsystem of Gut microbiome atlas model msp_0152, a genome-scale metabolic model of [Ruminococcus] faecis (metagenomic species pangenome msp_0152). It holds 25 reactions.
The model file names no subsystems; reactions are grouped by the subsystem or pathway that their identifiers have in BiGG, VMH, KEGG or MetaCyc, so a group may be only a fragment of its pathway.

1. UDPglucose 4-epimerase (rxn00214), EC 5.1.3.2
   UDP-glucose <=> UDP-galactose  (cytosol)

2. UDP-D-galactopyranose furanomutase (rxn00358), EC 5.4.99.9
   UDP-galactose <=> UDP-D-galacto-1,4-furanose  (cytosol)

3. UDPglucose:alpha-D-galactose-1-phosphate uridylyltransferase (rxn00701), EC 2.7.7.12
   UDP-glucose + D-Galactose 1-phosphate <=> UDP-galactose + Glucose-1-phosphate  (cytosol)

4. Galactosylglycerol galactohydrolase (rxn00819), EC 3.2.1.22
   H2O + Galactosylglycerol => Glycerol + Galactose  (cytosol)

5. ATP:D-galactose 1-phosphotransferase (rxn00808), EC 2.7.1.6
   ATP + Galactose => ADP + D-Galactose 1-phosphate  (cytosol)

6. D-Galactose:NAD+ 1-oxidoreductase (rxn11551), EC 1.1.1.21
   NADH + H+ + Galactose <=> NAD + Dulcose  (cytosol)

7. D-Galactose:NADP+ 1-oxidoreductase (rxn11552), EC 1.1.1.21
   NADPH + H+ + Galactose <=> NADP + Dulcose  (cytosol)

8. 1-alpha-D-Galactosyl-myo-inositol galactohydrolase (rxn00890), EC 3.2.1.22
   H2O + Galactinol => Galactose + L-Inositol  (cytosol)

9. Epimelibiose galactohydrolase (rxn00977), EC 3.2.1.22
   H2O + Epimelibiose => Galactose + D-Mannose  (cytosol)

10. Melibiitol galactohydrolase (rxn02093), EC 3.2.1.22
   H2O + Melibiitol => Galactose + Sorbitol  (cytosol)

11. D-Galactonate hydro-lyase (rxn02173), EC 4.2.1.6
   D-Galactonate => H2O + 2-Dehydro-3-deoxy-D-galactonate  (cytosol)

12. D-Galactose 6-phosphate ketol-isomerase (rxn02318), EC 5.3.1.26
   6-Phospho-D-galactose <=> D-Tagatose 6-phosphate  (cytosol)

13. ATP:D-tagatose-6-phosphate 1-phosphotransferase (rxn02314), EC 2.7.1.11, 2.7.1.144, 2.7.1.145, 2.7.1.56
   ATP + D-Tagatose 6-phosphate => ADP + D-Tagatose 1,6-biphosphate  (cytosol)

14. D-Tagatose 1,6-bisphosphate triosephosphate lyase (rxn00787), EC 4.1.2.40
   D-Tagatose 1,6-biphosphate <=> Glycerone-phosphate + Glyceraldehyde3-phosphate  (cytosol)

15. ITP:D-Tagatose 6-phosphate 1-phosphotransferase (rxn02317), EC 2.7.1.11
   ITP + D-Tagatose 6-phosphate <=> IDP + D-Tagatose 1,6-biphosphate  (cytosol)

16. CTP:D-Tagatose 6-phosphate 1-phosphotransferase (rxn02315), EC 2.7.1.11
   CTP + D-Tagatose 6-phosphate => CDP + D-Tagatose 1,6-biphosphate  (cytosol)

17. UTP:D-Tagatose 6-phosphate 1-phosphotransferase (rxn02316), EC 2.7.1.11
   UTP + D-Tagatose 6-phosphate => UDP + D-Tagatose 1,6-biphosphate  (cytosol)

18. Galactitol-1-phosphate:NAD oxidoreductase (rxn03856), EC 1.1.1.251
   NAD + Galactitol 1-phosphate <=> NADH + H+ + D-Tagatose 6-phosphate  (cytosol)

19. a-galactosidase (stachyose) (rxn02596), EC 3.2.1.22
   H2O + Stachyose => Galactose + Melitose  (cytosol)

20. Raffinose galactohydrolase (rxn00818), EC 3.2.1.22
   H2O + Melitose => Sucrose + Galactose  (cytosol)

21. alpha-D-Glucoside glucohydrolase (rxn00575), EC 3.2.1.20, 3.2.1.26, 3.2.1.48
   H2O + Sucrose => D-Glucose + D-Fructose  (cytosol)

22. Raffinose fructohydrolase (rxn01737), EC 3.2.1.26
   H2O + Melitose => D-Fructose + Melibiose  (cytosol)

23. alpha-D-Glucoside glucohydrolase (rxn00817), EC 3.2.1.20, 3.2.1.22
   H2O + Melibiose => D-Glucose + Galactose  (cytosol)

24. Stachyose fructohydrolase (rxn02597), EC 3.2.1.26
   H2O + Stachyose => D-Fructose + Manninotriose  (cytosol)

25. rxn03838, EC 3.2.1.22
   H2O + Manninotriose => Galactose + Melibiose  (cytosol)